Coenzyme metabolism > iron-sulfur cluster assembly machinery > plastidial SUF system > transfer phase > scaffold protein (SUF-A)
Triticum aestivum, MapMan bin assignment (PLAZA 5.0)

Identifier: 7.11.1.2.1
Parent bin: Coenzyme metabolism > iron-sulfur cluster assembly machinery > plastidial SUF system > transfer phase

Genes assigned to this bin (3):
- LOC123088037 (iron-sulfur assembly protein IscA, chloroplastic)
- LOC123151488 (iron-sulfur assembly protein IscA, chloroplastic)
- LOC123164643 (uncharacterized protein slr1417)
